23S rRNA modification in Aestuariibaculum lutulentum L182

Genome GCF_032926325.1 (Bacteroidota); 6 of 12 orthologous groups present.

- RlmH, 23S rRNA pseudoU1915 N3-methylase RlmH (COG1576; EC 2.1.1.177): R1X58_RS11305 (WP_240572850.1, 157 aa)
  pseudouridine(1915) in 23S rRNA + S-adenosyl-L-methionine = N(3)-methylpseudouridine(1915) in 23S rRNA + S-adenosyl-L-homocysteine + H(+)
- RlmK, 23S rRNA G2069 N7-methylase RlmK or C1962 C5-methylase RlmI (COG1092; EC 2.1.1.264): R1X58_RS12930 (WP_240574540.1, 407 aa)
  guanosine(2069) in 23S rRNA + S-adenosyl-L-methionine = N(2)-methylguanosine(2069) in 23S rRNA + S-adenosyl-L-homocysteine + H(+)
- RlmL, 23S rRNA G2445 N2-methylase RlmL (COG0116; EC 2.1.1.173): R1X58_RS14830 (WP_240573143.1, 385 aa)
  guanosine(2445) in 23S rRNA + S-adenosyl-L-methionine = N(2)-methylguanosine(2445) in 23S rRNA + S-adenosyl-L-homocysteine + H(+)
- RlmN, 23S rRNA A2503 and tRNA A37 adenine C2-methylase RlmN (COG0820; EC 2.1.1.192): R1X58_RS08485 (WP_240573611.1, 346 aa)
  (1) adenosine(2503) in 23S rRNA + 2 reduced [2Fe-2S]-[ferredoxin] + 2 S-adenosyl-L-methionine = 2-methyladenosine(2503) in 23S rRNA + 5'-deoxyadenosine + L-methionine + 2 oxidized [2Fe-2S]-[ferredoxin] + S-adenosyl-L-homocysteine. (2) adenosine(37) in tRNA + 2 reduced [2Fe-2S]-[ferredoxin] + 2 S-adenosyl-L-methionine = 2-methyladenosine(37) in tRNA + 5'-deoxyadenosine + L-methionine + 2 oxidized [2Fe-2S]-[ferredoxin] + S-adenosyl-L-homocysteine
- RlhA, 23S rRNA C2501 and tRNA U34 5'-hydroxylation protein RlhA/YrrN/YrrO (COG0826): R1X58_RS05615 (WP_240572378.1, 414 aa)
- RluA, 23S rRNA- or tRNA-specific pseudouridine synthase RluA (COG0564; EC 5.4.99.28;EC 5.4.99.29): R1X58_RS02625 (WP_240571810.1, 352 aa), R1X58_RS13345 (WP_240574249.1, 231 aa), R1X58_RS15195 (WP_240573217.1, 561 aa)
  uridine(32) in tRNA = pseudouridine(32) in tRNA; uridine(746) in 23S rRNA = pseudouridine(746) in 23S rRNA
Not found in this genome: RlmE (COG0293), RlmF (COG3129), RlmJ (COG2961), RlmM (COG2933), MrnC (COG1939), YhaM (COG3481)
